Pyrimidine metabolism in Marinomonas sp. (strain MWYL1)
Subsystem of Path2Models BMID000000141885, a genome-scale metabolic model of Marinomonas sp. (strain MWYL1). It holds 78 reactions and 71 genes.
The model assigns no subsystems; reactions are grouped by the KEGG pathway of their KEGG reaction, so a group may be only a fragment of its pathway. Arrows are two-way because the pipeline did not curate directions.

1. ATP:UMP phosphotransferase, EC 2.7.4.14, 2.7.4.22, 2.7.4.25, 2.7.4.4
   UDP + ADP ⇌ ATP + UMP(2-)  (intracellular)
   Genes: Mmwyl1_1274 or Mmwyl1_2856 or MetaCyc_GHKD_1284_MONOMER or MetaCyc_GHKD_2918_MONOMER

2. UMP:diphosphate phospho-alpha-D-ribosyltransferase, EC 2.4.2.9
   uracil + 5-phosphoribosyl diphosphate ⇌ diphosphate(3-) + UMP(2-)  (intracellular)
   Genes: Mmwyl1_0541 or Mmwyl1_3489 or MetaCyc_GHKD_3558_MONOMER

3. Orotidine-5'-phosphate:diphosphate phospho-alpha-D-ribosyl-transferase, EC 2.4.2.10
   orotate + 5-phosphoribosyl diphosphate ⇌ diphosphate(3-) + orotidine 5'-phosphate(3-)  (intracellular)
   Genes: Mmwyl1_0619 or MetaCyc_GHKD_621_MONOMER

4. orotidine-5'-phosphate carboxy-lyase (UMP-forming), EC 4.1.1.23
   H(+) + orotidine 5'-phosphate(3-) ⇌ CO(2) + UMP(2-)  (intracellular)
   Genes: Mmwyl1_3220 or MetaCyc_GHKD_3283_MONOMER

5. ATP:uridine 5'-phosphotransferase, EC 2.7.1.48
   H(+) + ADP + UMP(2-) ⇌ uridine + ATP  (intracellular)
   Genes: Mmwyl1_3961 or MetaCyc_GHKD_4052_MONOMER or MetaCyc_GHKD_1085_MONOMER

6. UTP:uridine 5'-phosphotransferase, EC 2.7.1.48
   2 H(+) + UDP + UMP(2-) ⇌ UTP (3-) + uridine  (intracellular)
   Genes: Mmwyl1_3961

7. GTP:uridine 5'-phosphotransferase, EC 2.7.1.48
   H(+) + uridine + GTP ⇌ H(+) + GDP(2-) + UMP(2-)  (intracellular)
   Genes: Mmwyl1_3961 or MetaCyc_GHKD_4052_MONOMER or MetaCyc_GHKD_1085_MONOMER

8. GTP:cytidine 5'-phosphotransferase, EC 2.7.1.-, 2.7.1.48
   H(+) + cytidine + GTP ⇌ H(+) + GDP(2-) + CMP  (intracellular)
   Genes: Mmwyl1_3961

9. ITP:uridine 5'-phosphotransferase, EC 2.7.1.48
   2 H(+) + UMP(2-) + IDP ⇌ uridine + ITP(3-)  (intracellular)
   Genes: Mmwyl1_3961

10. ITP:cytidine 5'-phosphotransferase, EC 2.7.1.48
   2 H(+) + CMP + IDP ⇌ cytidine + ITP(3-)  (intracellular)
   Genes: Mmwyl1_3961

11. ATP:cytidine 5'-phosphotransferase, EC 2.7.1.-, 2.7.1.48, 2.7.1.76
   H(+) + CMP + ADP ⇌ ATP + cytidine  (intracellular)
   Genes: Mmwyl1_3961

12. UTP:cytidine 5'-phosphotransferase, EC 2.7.1.48
   2 H(+) + UDP + CMP ⇌ UTP (3-) + cytidine  (intracellular)
   Genes: Mmwyl1_3961

13. dATP:cytidine 5'-phosphotransferase, EC 2.7.1.48
   H(+) + CMP + dADP ⇌ dATP + cytidine  (intracellular)
   Genes: Mmwyl1_3961

14. dGTP:cytidine 5'-phosphotransferase, EC 2.7.1.48
   2 H(+) + CMP + dGDP ⇌ cytidine + dGTP(3-)  (intracellular)
   Genes: Mmwyl1_3961

15. dTTP:cytidine 5'-phosphotransferase, EC 2.7.1.48
   2 H(+) + dTDP + CMP ⇌ cytidine + dTTP(3-)  (intracellular)
   Genes: Mmwyl1_3961

16. dCTP:cytidine 5'-phosphotransferase, EC 2.7.1.48
   2 H(+) + CMP + dCDP ⇌ cytidine + dCTP(3-)  (intracellular)
   Genes: Mmwyl1_3961

17. dUTP:cytidine 5'-phosphotransferase, EC 2.7.1.48
   2 H(+) + CMP + dUDP ⇌ cytidine + dUTP(3-)  (intracellular)
   Genes: Mmwyl1_3961

18. Cytidine-5'-monophosphate phosphohydrolase, EC 3.1.3.1, 3.1.3.2, 3.1.3.5
   H2O + CMP ⇌ cytidine + phosphate  (intracellular)
   Genes: Mmwyl1_1304 or Mmwyl1_2729 or Mmwyl1_4357

19. Cytidine aminohydrolase, EC 3.5.4.5
   H(+) + H2O + cytidine ⇌ NH4(+) + uridine  (intracellular)
   Genes: Mmwyl1_0636 or MetaCyc_GHKD_638_MONOMER

20. CTP aminohydrolase, EC 3.5.4.13
   H(+) + H2O + CTP(3-) ⇌ UTP (3-) + NH4(+)  (intracellular)
   Genes: Mmwyl1_1548

21. UTP:ammonia ligase (ADP-forming), EC 6.3.4.2
   2 H(+) + CTP(3-) + ADP + phosphate ⇌ UTP (3-) + NH4(+) + ATP  (intracellular)
   Genes: Mmwyl1_1298

22. Cytosine aminohydrolase, EC 3.5.4.1
   H(+) + H2O + cytosine ⇌ NH4(+) + uracil  (intracellular)
   Genes: Mmwyl1_1583

23. dCTP aminohydrolase, EC 3.5.4.13, 3.5.4.14
   H(+) + H2O + dCTP(3-) ⇌ NH4(+) + dUTP(3-)  (intracellular)
   Genes: Mmwyl1_1548 or MetaCyc_GHKD_1563_MONOMER

24. dUTP:uridine 5'-phosphotransferase, EC 2.7.1.48
   2 H(+) + dUDP + UMP(2-) ⇌ uridine + dUTP(3-)  (intracellular)
   Genes: Mmwyl1_3961

25. dUTP nucleotidohydrolase, EC 3.6.1.19, 3.6.1.23
   H2O + dUTP(3-) ⇌ H(+) + diphosphate(3-) + dUMP  (intracellular)
   Genes: Mmwyl1_0622 or Mmwyl1_4334 or MetaCyc_GHKD_624_MONOMER

26. ATP:dUMP phosphotransferase, EC 2.7.4.14, 2.7.4.22, 2.7.4.25, 2.7.4.4, 2.7.4.9, 2.7.4.-
   dUDP + ADP ⇌ dUMP + ATP  (intracellular)
   Genes: Mmwyl1_2267

27. ATP:deoxyuridine 5'-phosphotransferase, EC 2.7.1.21, 2.7.1.76
   H(+) + dUMP + ADP ⇌ ATP + 2'-deoxyuridine  (intracellular)
   Genes: Mmwyl1_2887 or MetaCyc_GHKD_2949_MONOMER

28. Deoxycytidine aminohydrolase, EC 3.5.4.14, 3.5.4.5
   H(+) + H2O + 2'-deoxycytidine ⇌ NH4(+) + 2'-deoxyuridine  (intracellular)
   Genes: Mmwyl1_0636

29. deoxyuridine:orthophosphate 2-deoxy-D-ribosyltransferase, EC 2.4.2.1, 2.4.2.2, 2.4.2.23, 2.4.2.4
   2'-deoxyuridine + phosphate ⇌ uracil + 2-deoxy-alpha-D-ribose 1-phosphate(2-)  (intracellular)

30. thymidine:phosphate deoxy-alpha-D-ribosyltransferase, EC 2.4.2.2, 2.4.2.4
   thymidine + phosphate ⇌ thymine + 2-deoxy-alpha-D-ribose 1-phosphate(2-)  (intracellular)

31. 5-Methylcytosine aminohydrolase, EC 3.5.4.1
   H(+) + H2O + 5-methylcytosine ⇌ NH4(+) + thymine  (intracellular)
   Genes: Mmwyl1_1583

32. R09983, EC 3.5.1.-
   H(+) + H2O + (Z)-3-aminoacrylate ⇌ NH4(+) + 3-oxopropanoate  (intracellular)

33. 3-hydroxypropionate:NADP+ oxidoreductase, EC 1.1.1.-, 1.1.1.298
   H(+) + 3-oxopropanoate + NADPH ⇌ NADP(+) + 3-hydroxypropanoate  (intracellular)

34. NADPH:oxidized-thioredoxin oxidoreductase, EC 1.6.4.5, 1.8.1.9
   H(+) + thioredoxin disulfide + NADPH ⇌ thioredoxin + NADP(+)  (intracellular)
   Genes: Mmwyl1_3225 or MetaCyc_GHKD_3288_MONOMER

35. 2'-Deoxyuridine 5'-diphosphate:oxidized-thioredoxin 2'-oxidoreductase, EC 1.17.4.1
   thioredoxin + UDP ⇌ thioredoxin disulfide + H2O + dUDP  (intracellular)
   Genes: Mmwyl1_2996 or Mmwyl1_2997 or MetaCyc_GHKD_3058_MONOMER or MetaCyc_GHKD_3059_MONOMER

36. ATP:dUDP phosphotransferase, EC 2.7.4.6
   H(+) + ATP + dUDP ⇌ dUTP(3-) + ADP  (intracellular)
   Genes: Mmwyl1_1352

37. 2'-Deoxycytidine diphosphate:oxidized-thioredoxin 2'-oxidoreductase, EC 1.17.4.1
   thioredoxin + CDP ⇌ thioredoxin disulfide + H2O + dCDP  (intracellular)
   Genes: Mmwyl1_2996 or Mmwyl1_2997

38. dCTP:uridine 5'-phosphotransferase, EC 2.7.1.48
   2 H(+) + dCDP + UMP(2-) ⇌ uridine + dCTP(3-)  (intracellular)
   Genes: Mmwyl1_3961

39. ATP:dCDP phosphotransferase, EC 2.7.4.6
   H(+) + ATP + dCDP ⇌ dCTP(3-) + ADP  (intracellular)
   Genes: Mmwyl1_1352 or MetaCyc_GHKD_1367_MONOMER

40. Deoxycytidine triphosphate:DNA deoxynucleotidyltransferase (DNA-directed), EC 2.7.7.7
   diphosphate(3-) + DNA ⇌ dCTP(3-) + DNA  (intracellular)
   Genes: Mmwyl1_0002 or Mmwyl1_0280 or Mmwyl1_0700 or Mmwyl1_1287 or Mmwyl1_1705 or Mmwyl1_2266 or Mmwyl1_2534 or Mmwyl1_2917 or Mmwyl1_4339

41. deoxythymidine triphosphate:DNA deoxynucleotidyltransferase (DNA-directed), EC 2.7.7.7
   diphosphate(3-) + DNA ⇌ dTTP(3-) + DNA  (intracellular)
   Genes: Mmwyl1_0002 or Mmwyl1_0280 or Mmwyl1_0700 or Mmwyl1_1287 or Mmwyl1_1705 or Mmwyl1_2266 or Mmwyl1_2534 or Mmwyl1_2917 or Mmwyl1_4339

42. dTTP:uridine 5'-phosphotransferase, EC 2.7.1.48
   2 H(+) + dTDP + UMP(2-) ⇌ uridine + dTTP(3-)  (intracellular)
   Genes: Mmwyl1_3961

43. ATP:dTDP phosphotransferase, EC 2.7.4.6
   H(+) + dTDP + ATP ⇌ dTTP(3-) + ADP  (intracellular)
   Genes: Mmwyl1_1352 or MetaCyc_GHKD_1367_MONOMER

44. dATP:uridine 5'-phosphotransferase, EC 2.7.1.48
   H(+) + dADP + UMP(2-) ⇌ dATP + uridine  (intracellular)
   Genes: Mmwyl1_3961

45. dGTP:uridine 5'-phosphotransferase, EC 2.7.1.48
   2 H(+) + dGDP + UMP(2-) ⇌ uridine + dGTP(3-)  (intracellular)
   Genes: Mmwyl1_3961

46. Uridine 5'-monophosphate phosphohydrolase, EC 3.1.3.1, 3.1.3.2, 3.1.3.25, 3.1.3.31, 3.1.3.5, 3.1.4.16
   H2O + UMP(2-) ⇌ uridine + phosphate  (intracellular)
   Genes: Mmwyl1_1304 or Mmwyl1_2729 or Mmwyl1_4357

47. Uridine:phosphate alpha-D-ribosyltransferase, EC 2.4.2.2, 2.4.2.3
   uridine + phosphate ⇌ uracil + alpha-D-ribose 1-phosphate(2-)  (intracellular)

48. uracil,FMNH2:oxygen oxidoreductase (uracil hydroxylating, ring-opening), EC 1.14.99.46
   H(+) + (Z)-3-ureidoacrylate peracid + flavin mononucleotide ⇌ uracil + FMNH2 + dioxygen  (intracellular)
   Genes: Mmwyl1_1830

49. ATP:dCMP phosphotransferase, EC 2.7.4.14, 2.7.4.25, 2.7.4.-
   dCDP + ADP ⇌ dCMP(2-) + ATP  (intracellular)
   Genes: Mmwyl1_2856 or MetaCyc_GHKD_2918_MONOMER

50. 2'-Deoxycytidine 5'-monophosphate phosphohydrolase, EC 3.1.3.-, 3.1.3.5
   H2O + dCMP(2-) ⇌ 2'-deoxycytidine + phosphate  (intracellular)
   Genes: Mmwyl1_1304 or Mmwyl1_2729 or Mmwyl1_4357

51. dCDP nucleotidohydrolase, EC 3.6.1.12, 3.6.1.15, 3.6.1.19, 3.6.1.6, 3.6.1.9
   H2O + dCDP ⇌ H(+) + dCMP(2-) + phosphate  (intracellular)
   Genes: Mmwyl1_2856

52. dCMP aminohydrolase, EC 3.5.4.12, 3.5.4.14
   H(+) + H2O + dCMP(2-) ⇌ NH4(+) + dUMP  (intracellular)
   Genes: MetaCyc_GHKD_2766_MONOMER or MetaCyc_GHKD_4099_MONOMER

53. 5,10-Methylenetetrahydrofolate:dUMP C-methyltransferase, EC 2.1.1.45
   (6R)-5,10-methylenetetrahydrofolate + dUMP ⇌ dTMP + dihydrofolate(2-)  (intracellular)
   Genes: Mmwyl1_3742 or MetaCyc_GHKD_3824_MONOMER

54. ATP:dTMP phosphotransferase, EC 2.7.4.12, 2.7.4.9
   dTDP + ADP ⇌ dTMP + ATP  (intracellular)
   Genes: Mmwyl1_2267 or MetaCyc_GHKD_2293_MONOMER

55. Thymidylate 5'-phosphohydrolase, EC 3.1.3.35, 3.1.3.5
   H2O + dTMP ⇌ thymidine + phosphate  (intracellular)
   Genes: Mmwyl1_1304 or Mmwyl1_2729 or Mmwyl1_4357

56. ATP:thymidine 5'-phosphotransferase, EC 2.7.1.21
   H(+) + dTMP + ADP ⇌ ATP + thymidine  (intracellular)
   Genes: Mmwyl1_2887 or MetaCyc_GHKD_2949_MONOMER

57. UTP:RNA uridylyltransferase, EC 2.7.7.48, 2.7.7.52, 2.7.7.6
   diphosphate(3-) + A 3'-phosphopolynucleotide ⇌ UTP (3-) + A 3'-phosphopolynucleotide  (intracellular)
   Genes: Mmwyl1_4251 or Mmwyl1_4282 or Mmwyl1_4283 or Mmwyl1_4385

58. polyribonucleotide:phosphate uridylyltransferase, EC 2.7.7.8
   UDP + A 3'-phosphopolynucleotide ⇌ A 3'-phosphopolynucleotide + phosphate  (intracellular)
   Genes: Mmwyl1_1031

59. CTP:RNA cytidylyltransferase (DNA-directed), EC 2.7.7.48, 2.7.7.6
   A 3'-phosphopolynucleotide + CTP(3-) ⇌ diphosphate(3-) + A 3'-phosphopolynucleotide  (intracellular)
   Genes: Mmwyl1_4251 or Mmwyl1_4282 or Mmwyl1_4283 or Mmwyl1_4385

60. polyribonucleotide:phosphate cytidylyltransferase, EC 2.7.7.8
   CDP + A 3'-phosphopolynucleotide ⇌ A 3'-phosphopolynucleotide + phosphate  (intracellular)
   Genes: Mmwyl1_1031

61. Uridine triphosphate pyrophosphohydrolase, EC 3.1.3.31, 3.1.4.1, 3.6.1.19, 3.6.1.23, 3.6.1.8, 3.6.1.9
   H(+) + diphosphate(3-) + UMP(2-) ⇌ UTP (3-) + H2O  (intracellular)
   Genes: Mmwyl1_1254 or Mmwyl1_4334

62. ATP:UDP phosphotransferase, EC 2.7.4.6
   H(+) + UDP + ATP ⇌ UTP (3-) + ADP  (intracellular)
   Genes: Mmwyl1_1352 or MetaCyc_GHKD_1367_MONOMER

63. UTP:L-glutamine amido-ligase (ADP-forming), EC 6.3.4.2
   2 H(+) + CTP(3-) + ADP + L-glutamate + phosphate ⇌ UTP (3-) + H2O + ATP + L-glutamine zwitterion  (intracellular)
   Genes: Mmwyl1_1298 or MetaCyc_GHKD_1308_MONOMER

64. hydrogen-carbonate:L-glutamine amido-ligase (ADP-forming, carbamate-phosphorylating), EC 6.3.5.5
   H2O + 2 ATP + L-glutamine zwitterion + bicarbonate ⇌ 2 H(+) + carbamoyl phosphate(2-) + 2 ADP + L-glutamate + phosphate  (intracellular)
   Genes: Mmwyl1_4034 or Mmwyl1_4035 or MetaCyc_GHKD_4132_MONOMER

65. carbamoyl-phosphate:L-aspartate carbamoyltransferase, EC 2.1.3.2
   H(+) + N-carbamoyl-L-aspartate(2-) + phosphate ⇌ carbamoyl phosphate(2-) + L-aspartate(1-)  (intracellular)
   Genes: Mmwyl1_0542 or MetaCyc_GHKD_542_MONOMER

66. CTP diphosphohydrolase (diphosphate-forming), EC 3.6.1.-, 3.6.1.19, 3.6.1.8
   H2O + CTP(3-) ⇌ H(+) + diphosphate(3-) + CMP  (intracellular)
   Genes: Mmwyl1_1254

67. UDP-glucose glucophosphohydrolase, EC 3.6.1.45, 3.6.1.8, 3.6.1.9
   H2O + UDP-D-glucose(2-) ⇌ 2 H(+) + UMP(2-) + alpha-D-glucose 1-phosphate(2-)  (intracellular)
   Genes: Mmwyl1_1254

68. (S)-dihydroorotate:fumarate oxidoreductase, EC 1.3.98.1
   orotate + succinate(2-) ⇌ (S)-dihydroorotate + fumarate(2-)  (intracellular)
   Genes: Mmwyl1_1738 or MetaCyc_GHKD_1755_MONOMER

69. (S)-dihydroorotate amidohydrolase, EC 3.5.2.3
   H2O + (S)-dihydroorotate ⇌ H(+) + N-carbamoyl-L-aspartate(2-)  (intracellular)
   Genes: Mmwyl1_0543 or Mmwyl1_2376 or MetaCyc_GHKD_543_MONOMER or MetaCyc_GHKD_2419_MONOMER

70. (S)-dihydroorotate:quinone oxidoreductase, EC 1.3.5.2
   orotate + a quinol ⇌ a quinone + (S)-dihydroorotate  (intracellular)
   Genes: Mmwyl1_1738

71. (S)-dihydroorotate:NAD+ oxidoreductase, EC 1.3.1.14, 1.3.3.2, 1.3.99.11
   H(+) + NADH(2-) + orotate ⇌ (S)-dihydroorotate + NAD(+)  (intracellular)
   Genes: Mmwyl1_1738

72. R09981
   H2O + (Z)-3-ureidoacrylate + NAD(+) ⇌ NADH(2-) + (Z)-3-ureidoacrylate peracid  (intracellular)

73. (Z)-3-ureidoacrylate-peracid amidohydrolase, EC 3.5.1.-, 3.5.1.110
   H2O + (Z)-3-ureidoacrylate peracid ⇌ H(+) + (Z)-3-aminoperacrylic acid + carbamate  (intracellular)

74. 2',3'-Cyclic UMP 3'-nucleotidohydrolase, EC 3.1.4.16
   H2O + 2',3'-cyclic UMP ⇌ H(+) + 3'-UMP  (intracellular)
   Genes: Mmwyl1_4082

75. 2',3'-Cyclic CMP 3'-nucleotidohydrolase, EC 3.1.4.16
   H2O + 2',3'-cyclic CMP ⇌ H(+) + 3'-CMP  (intracellular)
   Genes: Mmwyl1_4082

76. ATP:CDP phosphotransferase, EC 2.7.4.3, 2.7.4.6
   H(+) + CDP + ATP ⇌ CTP(3-) + ADP  (intracellular)
   Genes: Mmwyl1_1352 or MetaCyc_GHKD_1367_MONOMER

77. CTP phosphohydrolase, EC 3.1.3.2, 3.1.3.8, 3.1.4.16, 3.1.4.37, 3.6.1.15, 3.6.1.28, 3.6.1.3, 3.6.1.5, 3.6.1.6, 3.6.1.9, 3.6.3.44, 3.6.4.1, 3.6.4.12, 3.6.4.13, 3.6.4.2, 3.6.4.8, 3.6.4.9
   H2O + CTP(3-) ⇌ H(+) + CDP + phosphate  (intracellular)

78. ATP:CMP phosphotransferase, EC 2.7.4.14, 2.7.4.25, 2.7.4.3
   CDP + ADP ⇌ ATP + CMP  (intracellular)
   Genes: Mmwyl1_2856 or MetaCyc_GHKD_2918_MONOMER

Genes: Mmwyl1_2996, Mmwyl1_2997, MetaCyc_GHKD_3058_MONOMER, MetaCyc_GHKD_3059_MONOMER, Mmwyl1_1274, Mmwyl1_2856, MetaCyc_GHKD_1284_MONOMER, MetaCyc_GHKD_2918_MONOMER, Mmwyl1_4034, Mmwyl1_4035, MetaCyc_GHKD_4132_MONOMER, Mmwyl1_0542, MetaCyc_GHKD_542_MONOMER, Mmwyl1_0543, Mmwyl1_2376, MetaCyc_GHKD_543_MONOMER, MetaCyc_GHKD_2419_MONOMER, Mmwyl1_1738, MetaCyc_GHKD_1755_MONOMER, Mmwyl1_0619, MetaCyc_GHKD_621_MONOMER, Mmwyl1_1031, Mmwyl1_4251, Mmwyl1_4282, Mmwyl1_4283, Mmwyl1_4385, Mmwyl1_1352, MetaCyc_GHKD_1367_MONOMER, Mmwyl1_1548, Mmwyl1_1298, MetaCyc_GHKD_1308_MONOMER, Mmwyl1_0541, Mmwyl1_3489, MetaCyc_GHKD_3558_MONOMER, Mmwyl1_3961, MetaCyc_GHKD_4052_MONOMER, MetaCyc_GHKD_1085_MONOMER, Mmwyl1_1304, Mmwyl1_2729, Mmwyl1_4357, Mmwyl1_0636, MetaCyc_GHKD_638_MONOMER, Mmwyl1_1583, Mmwyl1_3225, MetaCyc_GHKD_3288_MONOMER, MetaCyc_GHKD_1563_MONOMER, Mmwyl1_0002, Mmwyl1_0280, Mmwyl1_0700, Mmwyl1_1287, Mmwyl1_1705, Mmwyl1_2266, Mmwyl1_2534, Mmwyl1_2917, Mmwyl1_4339, Mmwyl1_0622, Mmwyl1_4334, MetaCyc_GHKD_624_MONOMER, Mmwyl1_2267, Mmwyl1_2887, MetaCyc_GHKD_2949_MONOMER, Mmwyl1_3742, MetaCyc_GHKD_3824_MONOMER, MetaCyc_GHKD_2293_MONOMER, Mmwyl1_3220, MetaCyc_GHKD_3283_MONOMER, Mmwyl1_1254, Mmwyl1_4082, Mmwyl1_1830, MetaCyc_GHKD_2766_MONOMER, MetaCyc_GHKD_4099_MONOMER